Regulon: LOC_Os07g10410 targets (part 4 of 10)
Species: Oryza sativa Japonica Group
Database: PlantRegMap

Genes with the motif in their promoter, continued:
LOC_Os02g42280, LOC_Os04g50168, LOC_Os11g36480, LOC_Os02g04460, LOC_Os11g04370, LOC_Os09g19580, LOC_Os11g25820, LOC_Os06g25230, LOC_Os05g22460, LOC_Os06g20030, LOC_Os04g05880, LOC_Os05g45350, LOC_Os03g57020, LOC_Os10g07310, LOC_Os02g24240, LOC_Os10g22362, LOC_Os07g14220, LOC_Os10g32090, LOC_Os10g38950, LOC_Os07g10300, LOC_Os01g34410, LOC_Os12g12650, LOC_Os03g51790, LOC_Os07g12110, LOC_Os11g02810,
LOC_Os02g49780, LOC_Os01g06040, LOC_Os09g32290, LOC_Os05g43950, LOC_Os06g38890, LOC_Os11g14580, LOC_Os08g37950, LOC_Os08g45010, LOC_Os01g16620, LOC_Os03g63160, LOC_Os07g26710, LOC_Os04g31520, LOC_Os03g03130, LOC_Os10g38770, LOC_Os03g49290, LOC_Os02g58800, LOC_Os04g38730, LOC_Os01g16714, LOC_Os06g08620, LOC_Os08g17450, LOC_Os08g29220, LOC_Os04g22380, LOC_Os06g33130, LOC_Os11g10530, LOC_Os05g13804,
LOC_Os09g15540, LOC_Os01g35170, LOC_Os07g45840, LOC_Os09g30240, LOC_Os02g16510, LOC_Os04g32180, LOC_Os03g42440, LOC_Os02g07040, LOC_Os07g38190, LOC_Os02g04420, LOC_Os03g59710, LOC_Os03g22570, LOC_Os08g32060, LOC_Os11g18750, LOC_Os06g23160, LOC_Os07g39250, LOC_Os12g32060, LOC_Os09g23570, LOC_Os04g48600, LOC_Os03g30080, LOC_Os11g38170, LOC_Os02g05130, LOC_Os11g06830, LOC_Os11g24600, LOC_Os05g05050,
LOC_Os02g15700, LOC_Os02g17610, LOC_Os04g32570, LOC_Os11g38180, LOC_Os05g08120, LOC_Os11g18240, LOC_Os10g28410, LOC_Os08g01280, LOC_Os01g64480, LOC_Os05g07270, LOC_Os02g10000, LOC_Os09g03180, LOC_Os03g55940, LOC_Os01g55974, LOC_Os10g12790, LOC_Os08g30430, LOC_Os01g18200, LOC_Os01g20860, LOC_Os01g47230, LOC_Os03g21830, LOC_Os08g14220, LOC_Os12g26650, LOC_Os05g09440, LOC_Os09g26470, LOC_Os07g08060,
LOC_Os01g08120, LOC_Os03g02874, LOC_Os03g62170, LOC_Os05g49860, LOC_Os07g18420, LOC_Os02g44599, LOC_Os05g45080, LOC_Os01g06110, LOC_Os05g02180, LOC_Os01g17370, LOC_Os01g65330, LOC_Os05g01870, LOC_Os11g37540, LOC_Os09g23370, LOC_Os05g11920, LOC_Os08g09260, LOC_Os08g08500, LOC_Os11g04760, LOC_Os07g48190, LOC_Os12g24630, LOC_Os01g22080, LOC_Os09g36250, LOC_Os08g16470, LOC_Os03g03470, LOC_Os08g23760,
LOC_Os07g47370, LOC_Os11g35770, LOC_Os08g17620, LOC_Os04g50840, LOC_Os04g04030, LOC_Os07g28990, LOC_Os03g57280, LOC_Os01g03030, LOC_Os10g04760, LOC_Os05g11190, LOC_Os09g27540, LOC_Os06g39480, LOC_Os05g35630, LOC_Os09g04250, LOC_Os06g35290, LOC_Os07g43820, LOC_Os04g37660, LOC_Os06g06770, LOC_Os11g38480, LOC_Os07g39070, LOC_Os11g43540, LOC_Os07g34390, LOC_Os04g52750, LOC_Os07g35400, LOC_Os06g48780,
LOC_Os01g67350, LOC_Os02g40220, LOC_Os04g34040, LOC_Os06g09930, LOC_Os09g07770, LOC_Os04g46520, LOC_Os01g44100, LOC_Os12g38370, LOC_Os05g44780, LOC_Os02g23920, LOC_Os04g56710, LOC_Os07g32350, LOC_Os01g54910, LOC_Os06g06802, LOC_Os10g07280, LOC_Os04g38230, LOC_Os03g30430, LOC_Os01g66850, LOC_Os05g49490, LOC_Os02g03890, LOC_Os06g49260, LOC_Os04g48320, LOC_Os01g16210, LOC_Os07g14440, LOC_Os08g39380,
LOC_Os06g13950, LOC_Os02g05780, LOC_Os03g17850, LOC_Os03g16800, LOC_Os02g38990, LOC_Os07g25790, LOC_Os05g06180, LOC_Os04g26090, LOC_Os07g47640, LOC_Os06g17610, LOC_Os04g59210, LOC_Os03g63580, LOC_Os04g58000, LOC_Os03g06210, LOC_Os12g18550, LOC_Os07g45970, LOC_Os01g70525, LOC_Os01g42100, LOC_Os12g38610, LOC_Os01g33480, LOC_Os01g53150, LOC_Os04g11090, LOC_Os12g39430, LOC_Os07g15710, LOC_Os11g40620,
LOC_Os09g31190, LOC_Os02g10870, LOC_Os07g37940, LOC_Os01g24020, LOC_Os12g38360, LOC_Os11g47570, LOC_Os06g19730, LOC_Os09g37870, LOC_Os04g22120, LOC_Os01g70940, LOC_Os03g04680, LOC_Os01g70880, LOC_Os12g39520, LOC_Os07g09060, LOC_Os07g23310, LOC_Os07g09480, LOC_Os11g09979, LOC_Os02g02570, LOC_Os07g05320, LOC_Os04g21610, LOC_Os07g29430, LOC_Os12g37250, LOC_Os05g17590, LOC_Os10g30960, LOC_Os06g07770,
LOC_Os09g31120, LOC_Os06g21430, LOC_Os12g22489, LOC_Os01g11470, LOC_Os03g43350, LOC_Os06g23960, LOC_Os08g33900, LOC_Os12g10810, LOC_Os07g12720, LOC_Os07g05120, LOC_Os05g18860, LOC_Os02g29750, LOC_Os06g07350, LOC_Os07g36300, LOC_Os05g06790, LOC_Os02g11080, LOC_Os06g22390, LOC_Os12g31290, LOC_Os01g07670, LOC_Os10g19820, LOC_Os02g27870, LOC_Os11g31650, LOC_Os11g39060, LOC_Os06g08410, LOC_Os02g32814,
LOC_Os12g32250, LOC_Os08g40610, LOC_Os06g42350, LOC_Os07g29810, LOC_Os07g09610, LOC_Os06g12460, LOC_Os08g04150, LOC_Os03g31370, LOC_Os12g04690, LOC_Os09g32430, LOC_Os06g30400, LOC_Os06g04980, LOC_Os08g43630, LOC_Os11g37300, LOC_Os02g29340, LOC_Os08g08150, LOC_Os09g01200, LOC_Os05g25680, LOC_Os01g39540, LOC_Os02g54690, LOC_Os11g25310, LOC_Os12g12280, LOC_Os11g15020, LOC_Os11g05590, LOC_Os09g09310,
LOC_Os10g03560, LOC_Os09g20670, LOC_Os09g29570, LOC_Os03g11050, LOC_Os10g25420, LOC_Os03g19860, LOC_Os11g09990, LOC_Os07g11430, LOC_Os08g28510, LOC_Os06g11330, LOC_Os01g54000, LOC_Os09g39950, LOC_Os11g42390, LOC_Os11g39260, LOC_Os10g11270, LOC_Os05g31080, LOC_Os09g31300, LOC_Os03g31044, LOC_Os08g08220, LOC_Os11g07330, LOC_Os02g07740, LOC_Os09g13420, LOC_Os03g24890, LOC_Os07g47820, LOC_Os01g69900,
LOC_Os10g28480, LOC_Os09g03920, LOC_Os12g14870, LOC_Os07g03980, LOC_Os12g11410, LOC_Os10g14030, LOC_Os10g34720, LOC_Os06g16110, LOC_Os12g30490, LOC_Os07g48140, LOC_Os01g56170, LOC_Os08g29510, LOC_Os11g09630, LOC_Os04g52340, LOC_Os06g40230, LOC_Os04g43550, LOC_Os06g48920, LOC_Os05g12450, LOC_Os11g01740, LOC_Os05g03800, LOC_Os07g03780, LOC_Os07g24950, LOC_Os09g25590, LOC_Os12g22020, LOC_Os12g43120,
LOC_Os02g57180, LOC_Os03g63670, LOC_Os02g56530, LOC_Os11g26830, LOC_Os06g04440, LOC_Os01g23130, LOC_Os07g39750, LOC_Os11g31680, LOC_Os06g47610, LOC_Os08g13060, LOC_Os04g34760, LOC_Os02g46720, LOC_Os04g42120, LOC_Os04g35530, LOC_Os02g02030, LOC_Os09g33992, LOC_Os02g27880, LOC_Os06g15680, LOC_Os12g32330, LOC_Os09g37050, LOC_Os07g32550, LOC_Os11g37130, LOC_Os12g05770, LOC_Os12g09260, LOC_Os03g20770,
LOC_Os03g49680, LOC_Os04g35580, LOC_Os02g09400, LOC_Os09g10360, LOC_Os12g07540, LOC_Os05g10600, LOC_Os03g22700, LOC_Os12g40950, LOC_Os12g39770, LOC_Os05g02240, LOC_Os01g13040, LOC_Os04g54580, LOC_Os06g38330, LOC_Os07g28800, LOC_Os11g46280, LOC_Os02g21880, LOC_Os05g30770, LOC_Os12g39990, LOC_Os10g42320, LOC_Os10g08620, LOC_Os07g12090, LOC_Os06g13050, LOC_Os07g33060, LOC_Os12g40860, LOC_Os02g40430,
LOC_Os03g60540, LOC_Os12g13120, LOC_Os01g05510, LOC_Os09g19540, LOC_Os04g43590, LOC_Os03g62900, LOC_Os03g26791, LOC_Os02g13860, LOC_Os07g25550, LOC_Os09g10620, ChrUn.fgenesh.gene.63, LOC_Os02g54470, LOC_Os06g44820, LOC_Os11g29420, LOC_Os05g23990, LOC_Os05g16960, LOC_Os01g39040, LOC_Os09g03370, LOC_Os10g29260, LOC_Os12g36610, LOC_Os05g05630, LOC_Os07g38720, LOC_Os07g06460, LOC_Os08g29900, LOC_Os02g35650,
LOC_Os01g05200, LOC_Os11g44350, LOC_Os01g32170, LOC_Os11g09190, LOC_Os01g45780, LOC_Os02g30750, LOC_Os01g14220, LOC_Os09g07050, LOC_Os01g10760, LOC_Os01g13590, LOC_Os04g08110, LOC_Os07g47410, LOC_Os06g44680, LOC_Os11g39618, LOC_Os03g04990, LOC_Os04g53214, LOC_Os05g10370, LOC_Os06g32700, LOC_Os08g05040, LOC_Os06g39470, LOC_Os08g34450, LOC_Os08g07880, LOC_Os08g08860, LOC_Os05g05180, LOC_Os03g41290,
LOC_Os11g17220, LOC_Os01g74470, LOC_Os08g31700, LOC_Os04g03200, LOC_Os09g24490, LOC_Os01g05870, LOC_Os01g11570, LOC_Os06g20730, LOC_Os10g21870, LOC_Os02g50450, LOC_Os05g32560, LOC_Os08g29150, LOC_Os04g41200, LOC_Os10g32110, LOC_Os09g21270, LOC_Os04g50180, LOC_Os11g06850, LOC_Os03g53970, LOC_Os01g53950, LOC_Os07g04620, LOC_Os12g30630, LOC_Os01g73590, LOC_Os01g59009, LOC_Os08g34040, LOC_Os04g03240,
LOC_Os04g57020, LOC_Os12g26470, LOC_Os01g25360, LOC_Os03g22450, LOC_Os09g32520, LOC_Os09g04560, LOC_Os06g07270, LOC_Os09g14080, LOC_Os07g30154, LOC_Os09g15880, LOC_Os08g44440, LOC_Os12g32470, LOC_Os04g25440, LOC_Os02g14990, LOC_Os03g50620, LOC_Os02g01910, LOC_Os08g44080, LOC_Os08g41340, LOC_Os02g05110, LOC_Os02g04170, LOC_Os09g16150, LOC_Os01g39270, LOC_Os03g53500, LOC_Os08g32220, LOC_Os08g05070,
LOC_Os08g11410, LOC_Os03g59754, LOC_Os04g02840, LOC_Os10g14270, LOC_Os02g07350, LOC_Os01g49614, LOC_Os01g07500, LOC_Os02g55110, LOC_Os12g41962, LOC_Os04g14840, LOC_Os03g22960, LOC_Os02g03870, LOC_Os06g49070, LOC_Os06g22150, LOC_Os12g13480, LOC_Os01g73470, LOC_Os06g21640, LOC_Os11g39220, LOC_Os01g28160, LOC_Os02g09690, LOC_Os02g38830, LOC_Os11g34750, LOC_Os04g18130, LOC_Os08g09930, LOC_Os02g33050,
LOC_Os07g36530, LOC_Os03g19770, LOC_Os08g31810, LOC_Os11g41860, LOC_Os05g11640, LOC_Os12g43060, LOC_Os12g07020, LOC_Os05g16250, LOC_Os01g72205, LOC_Os02g34680, LOC_Os03g24680, LOC_Os01g02100, LOC_Os04g57810, LOC_Os01g34710, LOC_Os01g69190, LOC_Os10g21590, LOC_Os01g41260, LOC_Os01g73450, LOC_Os04g45550, LOC_Os01g62400, LOC_Os04g30470, LOC_Os05g14150, LOC_Os03g25610, LOC_Os12g07990, LOC_Os03g60939,
LOC_Os08g34850, LOC_Os07g12660, LOC_Os02g38950, LOC_Os10g40584, LOC_Os08g13580, LOC_Os09g23380, LOC_Os12g34820, LOC_Os09g28440, LOC_Os02g10060, LOC_Os01g27390, LOC_Os12g06900, LOC_Os06g44700, LOC_Os11g19149, LOC_Os06g34350, LOC_Os11g05630, LOC_Os04g11750, LOC_Os07g34940, LOC_Os11g08180, LOC_Os07g32430, LOC_Os01g31590, LOC_Os11g31640, LOC_Os05g14040, LOC_Os12g31020, LOC_Os08g32570, LOC_Os06g10320,
LOC_Os05g17440, LOC_Os12g35710, LOC_Os04g37970, LOC_Os04g11440, LOC_Os03g54860, LOC_Os04g42150, LOC_Os08g34740, LOC_Os04g02730, LOC_Os07g45470, LOC_Os04g33620, LOC_Os02g28030, LOC_Os06g11060, LOC_Os07g42550, LOC_Os07g38370, LOC_Os02g58300, LOC_Os06g37620, LOC_Os10g29560, LOC_Os09g09010, LOC_Os02g40750, LOC_Os07g11980, LOC_Os02g19900, LOC_Os02g06150, LOC_Os07g01170, LOC_Os09g30130, LOC_Os07g25830,
LOC_Os06g39560, LOC_Os07g16180, LOC_Os01g71940, LOC_Os03g35710, LOC_Os03g54880, LOC_Os07g03418, LOC_Os12g30340, LOC_Os10g33070, LOC_Os12g33250, LOC_Os04g49860, LOC_Os05g32530, LOC_Os06g03620, LOC_Os08g04170, LOC_Os11g05300, LOC_Os01g53860, LOC_Os04g58040, LOC_Os09g32300, LOC_Os10g21040, LOC_Os02g46540, LOC_Os02g27790, LOC_Os04g54560, LOC_Os06g15610, LOC_Os02g36060, LOC_Os01g59030, LOC_Os08g29180,
LOC_Os07g09230, LOC_Os06g43070, LOC_Os06g25090, LOC_Os02g02640, LOC_Os07g43060, LOC_Os09g29150, LOC_Os04g55480, LOC_Os12g32750, LOC_Os04g52050, LOC_Os12g21510, LOC_Os07g28890, LOC_Os05g16664, LOC_Os02g42120, LOC_Os12g15540, LOC_Os01g72710, LOC_Os12g28659, LOC_Os06g36160, LOC_Os02g01740, LOC_Os06g13410, LOC_Os01g14970, LOC_Os05g26520, LOC_Os06g45260, LOC_Os11g35870, LOC_Os07g39550, LOC_Os07g46500,
LOC_Os05g02610, LOC_Os09g23530, LOC_Os02g45240, LOC_Os11g37110, LOC_Os11g25540, LOC_Os07g42800, LOC_Os04g32160, LOC_Os10g13360, LOC_Os05g11000, LOC_Os02g09060, LOC_Os06g28524, LOC_Os01g63260, LOC_Os12g41640, LOC_Os03g63300, LOC_Os01g09870, LOC_Os03g09160, LOC_Os01g38690, LOC_Os07g35160, LOC_Os05g22270, LOC_Os05g18200, LOC_Os03g55080, LOC_Os12g05430, LOC_Os09g21820, LOC_Os05g44480, LOC_Os04g49520,
LOC_Os11g08090, LOC_Os09g25310, LOC_Os06g02054, LOC_Os11g34120, LOC_Os05g11120, LOC_Os02g33650, LOC_Os02g55410, LOC_Os08g15170, LOC_Os02g02100, LOC_Os09g15910, LOC_Os06g11430, LOC_Os04g57470, LOC_Os01g49900, LOC_Os10g23830, LOC_Os04g08460, LOC_Os03g16630, LOC_Os05g48690, LOC_Os04g56280, LOC_Os11g35100, LOC_Os09g03540, LOC_Os08g45130, LOC_Os08g15444, LOC_Os02g46300, LOC_Os04g14270, LOC_Os11g07500,
LOC_Os07g35030, LOC_Os12g41400, LOC_Os03g37520, LOC_Os11g02800, LOC_Os06g11230, LOC_Os02g07670, LOC_Os03g44780, LOC_Os03g27880, LOC_Os07g38480, LOC_Os08g36840, LOC_Os12g34300, ChrUn.fgenesh.gene.25, LOC_Os11g07320, LOC_Os11g04060, LOC_Os04g13710, LOC_Os01g11260, LOC_Os01g39320, LOC_Os04g21460, LOC_Os02g55120, LOC_Os06g06970, LOC_Os03g44300, LOC_Os02g31280, LOC_Os01g40640, LOC_Os03g16250, LOC_Os02g01332,
LOC_Os02g33610, LOC_Os09g32750, LOC_Os05g10360, LOC_Os11g01410, LOC_Os01g62584, LOC_Os11g39609, LOC_Os06g08520, LOC_Os01g24190, LOC_Os12g10650, LOC_Os02g01920, LOC_Os07g42560, LOC_Os08g31210, LOC_Os11g29900, LOC_Os12g13320, LOC_Os07g09960, LOC_Os06g42310, LOC_Os04g46870, LOC_Os01g11600, LOC_Os02g06605, LOC_Os05g37580, LOC_Os07g39950, LOC_Os01g29820, LOC_Os05g04270, LOC_Os08g07020, LOC_Os01g36200,
LOC_Os06g05080, LOC_Os01g57450, LOC_Os09g26430, LOC_Os06g36230, LOC_Os03g07739, LOC_Os09g27140, LOC_Os11g09690, LOC_Os01g53340, LOC_Os07g24498, LOC_Os04g32250, LOC_Os10g18910, LOC_Os11g30950, LOC_Os09g25314, LOC_Os12g37110, LOC_Os03g55410, LOC_Os08g05330, LOC_Os01g53460, LOC_Os01g52851, LOC_Os01g23650, LOC_Os11g43130, LOC_Os05g18180, LOC_Os01g70650, LOC_Os04g15600, LOC_Os01g21110, LOC_Os04g34500,
LOC_Os05g34060, LOC_Os05g46200, LOC_Os06g31950, LOC_Os07g42470, LOC_Os11g40400, LOC_Os01g03110, LOC_Os08g42430, LOC_Os12g43900, LOC_Os04g23170, LOC_Os12g34720, LOC_Os07g05180, LOC_Os08g09680, LOC_Os12g43670, LOC_Os03g63550, LOC_Os08g24550, LOC_Os07g31270, LOC_Os03g46030, LOC_Os12g26190, LOC_Os06g48620, LOC_Os12g28440, LOC_Os02g44710, LOC_Os12g03140, LOC_Os11g15360, LOC_Os11g02090, LOC_Os09g35670,
LOC_Os02g06830, LOC_Os07g41090, LOC_Os01g51030, LOC_Os09g30140, LOC_Os03g46052, LOC_Os08g42790, LOC_Os02g08180, LOC_Os01g17065, LOC_Os03g57145, LOC_Os04g05460, LOC_Os02g44290, LOC_Os10g11954, LOC_Os08g32680, LOC_Os10g15390, LOC_Os06g39170, LOC_Os12g03540, LOC_Os11g41550, LOC_Os08g38160, LOC_Os03g30040, LOC_Os06g10730, LOC_Os11g04170, LOC_Os12g23690, LOC_Os12g18430, LOC_Os03g22110, LOC_Os10g36470,
LOC_Os12g02950, LOC_Os07g38690, LOC_Os12g01250, LOC_Os10g26280, LOC_Os03g62690, LOC_Os09g21810, LOC_Os06g07160, LOC_Os07g43750, LOC_Os05g05660, LOC_Os01g10940, LOC_Os10g26240, LOC_Os01g41040, LOC_Os09g38150, LOC_Os03g59920, LOC_Os01g56235, LOC_Os03g44190, LOC_Os01g46650, LOC_Os05g25650, LOC_Os11g16540, LOC_Os02g40850, LOC_Os04g58330, LOC_Os02g02900, LOC_Os09g31438, LOC_Os05g19390, LOC_Os05g28280,
LOC_Os04g14790, LOC_Os10g21170, LOC_Os07g13450, LOC_Os01g07110, LOC_Os10g10580, LOC_Os07g25420, LOC_Os08g06160, LOC_Os10g36530, LOC_Os08g03630, LOC_Os11g03200, LOC_Os07g48880, LOC_Os03g45070, LOC_Os02g55370, LOC_Os11g43600, LOC_Os07g15959, LOC_Os08g06100, LOC_Os12g11980, LOC_Os07g04630, LOC_Os10g17040, LOC_Os03g53800, LOC_Os04g23210, LOC_Os10g06670, LOC_Os02g45690, LOC_Os11g14400, LOC_Os02g52640,
LOC_Os04g22700, LOC_Os03g18470, LOC_Os06g46780, LOC_Os04g07720, LOC_Os01g12010, LOC_Os12g12900, LOC_Os04g14654, LOC_Os04g02140, LOC_Os12g38680, LOC_Os08g06830, LOC_Os05g11490, LOC_Os11g17360, LOC_Os12g24150, LOC_Os07g43690, LOC_Os02g32520, LOC_Os04g52120, LOC_Os06g47900, LOC_Os07g26960, LOC_Os08g04650, LOC_Os01g64710, LOC_Os01g68120, LOC_Os05g49210, LOC_Os10g19919, LOC_Os05g18670, LOC_Os02g53340,
LOC_Os02g36820, LOC_Os06g12070, ChrUn.fgenesh.gene.81, LOC_Os02g50360, LOC_Os10g38000, LOC_Os02g09080, LOC_Os05g19710, LOC_Os02g32940, LOC_Os04g16160, LOC_Os04g16150, LOC_Os03g40870, LOC_Os09g14680, LOC_Os04g59620, LOC_Os07g11710, LOC_Os12g35020, LOC_Os03g15033, LOC_Os10g41070, LOC_Os03g57880, LOC_Os02g39470, LOC_Os11g08940, LOC_Os01g28520, LOC_Os05g32100, LOC_Os09g26890, LOC_Os04g37830, LOC_Os11g47870,
LOC_Os08g03430, LOC_Os06g14430, LOC_Os07g35760, LOC_Os08g10890, LOC_Os06g49120, LOC_Os03g55810, LOC_Os08g20359, LOC_Os09g38720, LOC_Os11g11890, LOC_Os02g22600, LOC_Os01g45130, LOC_Os02g17900, LOC_Os04g59030, LOC_Os11g04730, LOC_Os09g19950, LOC_Os12g37450, LOC_Os09g33550, LOC_Os04g41010, LOC_Os03g04850, LOC_Os10g09240, LOC_Os10g04780, LOC_Os05g16860, LOC_Os12g08290, LOC_Os09g01580, LOC_Os03g35490,
LOC_Os03g21540, LOC_Os06g07480, LOC_Os11g39240, LOC_Os01g52080, LOC_Os07g39910, LOC_Os02g54500, LOC_Os04g35920, LOC_Os04g46620, LOC_Os08g09670, LOC_Os03g01060, LOC_Os01g11070, LOC_Os01g23640, LOC_Os11g18710, LOC_Os07g11000, LOC_Os01g09260, LOC_Os07g02340, LOC_Os04g05960, LOC_Os04g07010, LOC_Os07g49220, LOC_Os04g37590, LOC_Os07g39500, LOC_Os01g64550, LOC_Os10g40490, LOC_Os05g28450, LOC_Os03g36620,
LOC_Os07g05450, LOC_Os05g24680, LOC_Os07g05760, LOC_Os05g03330, LOC_Os11g43440, LOC_Os04g41510, LOC_Os04g56010, LOC_Os08g44410, LOC_Os06g11930, LOC_Os08g07850, LOC_Os07g45195, LOC_Os02g49520, LOC_Os08g37310, LOC_Os01g08560, LOC_Os09g17580, LOC_Os01g13870, LOC_Os08g41100, LOC_Os04g47950, LOC_Os02g02310, LOC_Os07g07709, LOC_Os03g47640, LOC_Os03g15280, LOC_Os02g27740, LOC_Os04g34050, LOC_Os03g18020,
LOC_Os06g22660, LOC_Os03g49450, LOC_Os02g22540, LOC_Os03g56850, LOC_Os01g64970, LOC_Os04g43930, LOC_Os12g08390, LOC_Os01g46554, LOC_Os09g04200, LOC_Os09g27850, LOC_Os11g13560, LOC_Os03g16718, LOC_Os09g27610, LOC_Os03g17440, LOC_Os01g63950, LOC_Os09g14190, LOC_Os07g28410, LOC_Os10g38664, LOC_Os01g18720, LOC_Os06g18020, LOC_Os01g13800, LOC_Os06g49980, LOC_Os04g09800, LOC_Os06g13110, LOC_Os05g06470,
LOC_Os03g58050, LOC_Os05g18530, LOC_Os04g14680, LOC_Os01g71460, LOC_Os12g03790, LOC_Os01g61060, LOC_Os09g10290, LOC_Os05g26150, LOC_Os03g61500, LOC_Os05g15620, LOC_Os06g14040, LOC_Os11g41090, LOC_Os05g34170, LOC_Os01g24760, LOC_Os08g38000, LOC_Os03g60780, LOC_Os04g29050, LOC_Os11g27370, LOC_Os08g10010, LOC_Os12g39840, LOC_Os08g08890, LOC_Os01g64060, LOC_Os02g29570, LOC_Os07g01760, LOC_Os11g01540,
LOC_Os01g59940, LOC_Os06g49730, LOC_Os09g32020, LOC_Os06g44190, LOC_Os03g39170, LOC_Os12g36800, LOC_Os08g35920, LOC_Os07g20900, LOC_Os03g32590, LOC_Os04g04710, LOC_Os01g40720, LOC_Os07g34230, LOC_Os04g34740, LOC_Os08g27390, LOC_Os05g45600, LOC_Os01g56140, LOC_Os09g15980, LOC_Os05g06290, LOC_Os10g30210, LOC_Os09g17120, LOC_Os10g11400, LOC_Os08g30360, LOC_Os01g08170, LOC_Os07g37510, LOC_Os02g14620,
LOC_Os08g23160, LOC_Os11g13694, LOC_Os03g13550, LOC_Os03g45010, LOC_Os12g43520, LOC_Os04g28840, LOC_Os06g35620, LOC_Os01g07080, LOC_Os07g38750, LOC_Os06g16190, LOC_Os09g31462, LOC_Os01g52910, LOC_Os10g03830, LOC_Os09g07390, LOC_Os06g01820, LOC_Os03g11040, LOC_Os05g13360, LOC_Os04g03360, LOC_Os01g14540, LOC_Os03g62210, LOC_Os05g19010, LOC_Os03g24180, LOC_Os01g66800, LOC_Os01g46440, LOC_Os09g13600,
LOC_Os04g52800, LOC_Os06g29490, LOC_Os09g23590, LOC_Os10g40559, LOC_Os06g47294, LOC_Os12g12590, LOC_Os10g33850, LOC_Os07g12460, LOC_Os10g37920, LOC_Os05g03040, LOC_Os08g18140, LOC_Os02g37600, LOC_Os04g28310, LOC_Os10g18800, LOC_Os06g42740, LOC_Os01g24690, LOC_Os03g55720, LOC_Os01g08150, LOC_Os02g01850, LOC_Os05g47660, LOC_Os02g54520, LOC_Os05g22830, LOC_Os07g09100, LOC_Os04g01930, LOC_Os01g42909,
LOC_Os06g42450, LOC_Os01g69240, LOC_Os12g13900, LOC_Os08g23060, LOC_Os07g23130, LOC_Os12g42660, LOC_Os09g01900, LOC_Os10g01310, LOC_Os04g43650, LOC_Os05g46920, LOC_Os07g24880, LOC_Os06g48930, LOC_Os02g36749, LOC_Os01g05050, LOC_Os03g46070, LOC_Os08g11330, LOC_Os05g50450, LOC_Os05g49700, LOC_Os01g19010, LOC_Os07g26380, LOC_Os01g50650, LOC_Os07g27430, LOC_Os08g05910, LOC_Os05g00992, LOC_Os04g40000,
LOC_Os08g28050, LOC_Os12g05230, LOC_Os12g35050, LOC_Os08g40960, LOC_Os02g34350, LOC_Os10g27100, LOC_Os12g15520, LOC_Os09g27250, LOC_Os11g32740, LOC_Os10g42090, LOC_Os03g06160, LOC_Os08g22920, LOC_Os10g29680, LOC_Os05g20330, LOC_Os04g39070, LOC_Os05g48540, LOC_Os04g02590, LOC_Os07g09814, LOC_Os03g41920, LOC_Os07g08140, LOC_Os07g10800, LOC_Os10g05520, LOC_Os08g16670, LOC_Os03g59650, LOC_Os05g02140,
LOC_Os07g38510, LOC_Os03g51200, LOC_Os11g18780, LOC_Os01g06454, LOC_Os05g49670, LOC_Os12g16910, LOC_Os08g27220, LOC_Os07g28350, LOC_Os02g46760, LOC_Os11g43240, LOC_Os06g39070, LOC_Os05g34070, LOC_Os03g53740, LOC_Os02g18790, LOC_Os01g74630, LOC_Os01g67750, LOC_Os01g05410, LOC_Os12g26700, LOC_Os10g05150, LOC_Os02g51590, LOC_Os11g14060, LOC_Os01g50510, LOC_Os02g25490, LOC_Os11g08850, LOC_Os07g02410,
LOC_Os03g05830, LOC_Os08g29400, LOC_Os01g12220, LOC_Os08g17830, LOC_Os11g01620, LOC_Os02g50840, LOC_Os07g13930, LOC_Os05g36080, LOC_Os07g41330, LOC_Os01g08820, LOC_Os02g43070, LOC_Os12g01010, LOC_Os11g25750, LOC_Os02g17220, LOC_Os01g10900, LOC_Os11g07530, LOC_Os10g23840, LOC_Os10g20610, LOC_Os08g36350, LOC_Os10g21070, LOC_Os03g49650, LOC_Os12g20144, LOC_Os02g53430, LOC_Os11g34624, LOC_Os05g46800,
LOC_Os02g29180, LOC_Os12g35750, LOC_Os04g05510, LOC_Os09g15284, LOC_Os01g55890, LOC_Os06g48235, LOC_Os11g31500, LOC_Os02g08200, LOC_Os10g38080, LOC_Os09g21770, LOC_Os04g32900, LOC_Os03g25580, LOC_Os09g25470, LOC_Os04g46370, LOC_Os05g35800, LOC_Os12g04000, LOC_Os01g65370, LOC_Os05g32290, LOC_Os01g01550, LOC_Os11g07310, LOC_Os04g31240, LOC_Os01g39080, LOC_Os10g16530, LOC_Os06g20160, LOC_Os03g13320,
LOC_Os03g19120, LOC_Os05g06250, LOC_Os12g14360, LOC_Os11g45420, LOC_Os07g08660, LOC_Os03g52430, LOC_Os02g45000, LOC_Os01g34420, LOC_Os12g22660, LOC_Os12g37980, LOC_Os12g22470, LOC_Os11g09880, LOC_Os05g08790, LOC_Os09g24790, LOC_Os02g24740, LOC_Os11g30640, LOC_Os08g11050, LOC_Os12g42720, LOC_Os02g33570, LOC_Os01g49410, LOC_Os05g20160, LOC_Os05g15360, LOC_Os04g21430, LOC_Os04g29990, LOC_Os07g29380,
LOC_Os02g51050, LOC_Os06g06520, LOC_Os06g05100, LOC_Os01g40400, LOC_Os02g48720, LOC_Os06g38550, LOC_Os02g49320, LOC_Os01g14160, LOC_Os06g02720, LOC_Os09g08150, LOC_Os02g27570, LOC_Os11g30030, LOC_Os02g06400, LOC_Os02g57470, LOC_Os02g48860, LOC_Os06g41820, LOC_Os03g60910, LOC_Os12g34360, LOC_Os12g39330, LOC_Os12g43320, LOC_Os12g43960, LOC_Os07g38150, LOC_Os06g35440, LOC_Os01g10420, LOC_Os06g07978,
LOC_Os03g03110, LOC_Os08g06240, LOC_Os01g36790, LOC_Os09g30210, LOC_Os01g73620, LOC_Os10g37880, LOC_Os03g11630, LOC_Os04g42380, LOC_Os04g30180, LOC_Os08g31430, LOC_Os01g23060, LOC_Os01g59390, LOC_Os03g10430, LOC_Os05g08820, LOC_Os07g42880, LOC_Os07g01330, LOC_Os08g04690, LOC_Os09g34910, LOC_Os04g55660, LOC_Os08g42110, LOC_Os02g25600, LOC_Os11g45940, LOC_Os07g11670, LOC_Os01g69150, LOC_Os03g07720,
LOC_Os07g38290, LOC_Os01g10290, LOC_Os03g32940, LOC_Os01g61350, LOC_Os06g06190, LOC_Os11g21990, LOC_Os04g13680, LOC_Os08g02200, LOC_Os02g06205, LOC_Os01g40830, LOC_Os01g56990, LOC_Os02g57340, LOC_Os05g34730, LOC_Os09g11010, LOC_Os05g47510, LOC_Os11g29360, LOC_Os12g16760, LOC_Os08g07300, LOC_Os02g33160, LOC_Os06g03630, LOC_Os01g09110, LOC_Os03g25920, LOC_Os03g59700, LOC_Os01g57630, LOC_Os01g48210,
LOC_Os02g18380, LOC_Os01g25920, LOC_Os11g06320, LOC_Os11g16420, LOC_Os05g19980, LOC_Os05g39350, LOC_Os05g05560, LOC_Os02g30800, LOC_Os06g37830, LOC_Os01g28410, LOC_Os03g48580, LOC_Os01g59950, LOC_Os07g15880, LOC_Os05g02150, LOC_Os10g30190, LOC_Os06g09410, LOC_Os10g29274, LOC_Os02g52390, LOC_Os06g43680, LOC_Os11g09610, LOC_Os09g33700, LOC_Os06g44460, LOC_Os01g46710, LOC_Os04g33330, LOC_Os01g52820,
LOC_Os07g12470, LOC_Os03g04330, LOC_Os07g43440, LOC_Os05g50900, LOC_Os01g09770, LOC_Os04g53700, LOC_Os07g29740, LOC_Os09g18470, LOC_Os06g45330, LOC_Os05g06399, LOC_Os02g06584, LOC_Os07g46770, LOC_Os07g24920, LOC_Os07g17740, LOC_Os11g35900, LOC_Os03g07660, LOC_Os12g42870, LOC_Os10g02440, LOC_Os05g48800, LOC_Os02g24134, LOC_Os09g04410, LOC_Os07g20544, LOC_Os10g34602, LOC_Os05g11360, LOC_Os09g07530,
LOC_Os11g38550, LOC_Os05g11510, LOC_Os02g45140, LOC_Os03g28070, LOC_Os09g06810, LOC_Os12g21860, LOC_Os02g16709, LOC_Os09g32370, ChrSy.fgenesh.gene.13, LOC_Os02g15710, LOC_Os05g41440, LOC_Os04g52550, LOC_Os12g26540, LOC_Os07g23190, LOC_Os03g11160, LOC_Os03g52700, LOC_Os06g06170, LOC_Os02g48640, LOC_Os07g30810, LOC_Os07g35690, FEN1A, LOC_Os01g21920, LOC_Os01g26090, LOC_Os10g38460, LOC_Os03g42334,
LOC_Os07g20120, LOC_Os12g10184, BIP1, LOC_Os04g36840, LOC_Os06g31470, LOC_Os03g18830, LOC_Os01g15390, LOC_Os12g11690, LOC_Os06g41750, LOC_Os06g05670, LOC_Os02g54200, LOC_Os10g17110, LOC_Os09g14614, LOC_Os08g32980, LOC_Os02g34860, LOC_Os04g18590, LOC_Os04g46260, LOC_Os11g11650, LOC_Os09g26240, LOC_Os03g47810, LOC_Os08g02650, LOC_Os06g50960, LOC_Os08g21180, LOC_Os11g34364, LOC_Os03g21600,
LOC_Os04g13610, LOC_Os01g73530, LOC_Os04g56939, LOC_Os02g27630, LOC_Os12g34802, LOC_Os10g12240, LOC_Os02g51850, LOC_Os03g52720, LOC_Os06g04580, LOC_Os04g28300, LOC_Os06g50360, LOC_Os06g30860, LOC_Os02g43160, LOC_Os05g19420, LOC_Os01g71540, LOC_Os05g46700, LOC_Os07g30110, LOC_Os06g48590, LOC_Os03g22440, LOC_Os09g20700, LOC_Os01g43880, LOC_Os07g49230, LOC_Os08g04600, LOC_Os06g15360, LOC_Os02g03730,
LOC_Os04g18400, LOC_Os03g18960, LOC_Os08g12100, LOC_Os02g25630, LOC_Os03g63020, LOC_Os06g50920, LOC_Os12g35220, LOC_Os08g16010, LOC_Os07g09150, LOC_Os06g50733, LOC_Os12g41670, LOC_Os09g28580, LOC_Os08g03500, LOC_Os11g45380, LOC_Os11g07510, LOC_Os01g40650, LOC_Os03g45290, LOC_Os02g33600, LOC_Os04g33510, LOC_Os04g49050, LOC_Os12g37620, LOC_Os07g02280, LOC_Os08g31930, LOC_Os06g45240, LOC_Os08g35530,
LOC_Os04g13450, LOC_Os09g37452, LOC_Os04g58440, LOC_Os05g22490, LOC_Os03g30200, LOC_Os03g22360, LOC_Os01g04910, LOC_Os02g24410, LOC_Os06g39280, LOC_Os12g17170, LOC_Os07g05620, LOC_Os03g47590, LOC_Os03g49126, LOC_Os04g25960, LOC_Os06g31740, LOC_Os10g31740, LOC_Os07g28840, LOC_Os11g25650, LOC_Os03g38150, LOC_Os07g40930, LOC_Os10g32920, LOC_Os07g12410, SNL6, LOC_Os07g44190, LOC_Os01g56690,
LOC_Os11g03180, LOC_Os07g02460, LOC_Os06g01240, LOC_Os09g04910, LOC_Os07g26570, LOC_Os08g15450, LOC_Os10g41340, LOC_Os09g21210, LOC_Os06g42290, LOC_Os07g01130, LOC_Os09g04450, LOC_Os03g05450, LOC_Os12g26560, LOC_Os02g06350, LOC_Os05g13920, LOC_Os06g38115, LOC_Os02g48090, LOC_Os05g37940, LOC_Os03g31110, LOC_Os01g47650, LOC_Os10g30350, LOC_Os11g14990, LOC_Os04g35480, LOC_Os02g52860, LOC_Os06g41680,
LOC_Os12g20260, LOC_Os01g67170, LOC_Os04g04310, LOC_Os03g24260, LOC_Os09g15740, LOC_Os04g47590, LOC_Os01g45540, LOC_Os03g47910, LOC_Os11g39030, LOC_Os01g49560, LOC_Os02g42170, LOC_Os12g15870, LOC_Os09g26280, LOC_Os04g43910, LOC_Os09g21780, LOC_Os07g10130, LOC_Os02g07690, LOC_Os10g41450, LOC_Os02g57780, LOC_Os02g54810, LOC_Os10g27350, LOC_Os07g37680, LOC_Os05g06120, LOC_Os04g24140, LOC_Os03g08820
